Organism: Burkholderia mallei ATCC 23344. Proteins placed by automatic annotation (unreviewed entries).

Member: UDP-glucose 4-epimerase (EC 5.1.3.2). Genes: galE (BMA2195, A0A0H2WLC4)
  UDP-alpha-D-glucose = UDP-alpha-D-galactose [RHEA:22168]

Pathway: galactose metabolism (carbohydrate metabolism) in Burkholderia mallei ATCC 23344.
